Protein homeostasis > ubiquitin-proteasome system > 26S proteasome > 20S core particle > alpha-type components > component alpha type-1
Vanilla planifolia, MapMan bin assignment (PLAZA 5.0)

Identifier: 19.2.5.1.1.1
Parent bin: Protein homeostasis > ubiquitin-proteasome system > 26S proteasome > 20S core particle > alpha-type components

Genes assigned to this bin (1):
- HPP92_016598
